Pathway: Bacterial secretion system - Campylobacter vicugnae
KEGG pathway camz03070
Organism: Campylobacter vicugnae (Prokaryotes > Bacteria > Campylobacterota > Campylobacter)
Genes are placed on KEGG's reference pathway by orthology. The organism may not use every step.
Class: Environmental Information Processing > Membrane transport

Gram-negative bacteria secrete a wide range of proteins whose functions include biogenesis of organelles, such as pilli and flagella, nutrient acquisition, virulence, and efflux of drugs and other toxins. Six distinct secretion systems have been shown to mediate protein export through the inner and outer membranes of Gram-negative bacteria. These pathways are highly conserved throughout the Gram-negative bacterial species. In Gram-positive bacteria, secreted proteins are commonly translocated across the single membrane by the Sec pathway or the two-arginine (Tat) pathway.

Genes:
  ctsD (CVIC12175_0235): transformation system, type II secretion system secretin protein CtsD [K02453]
  ctsF (CVIC12175_0237): transformation system, type II secretion system membrane protein CtsF [K02455]
  ctsE (CVIC12175_0236): transformation system, type II secretion system ATPase CtsE [K02454; EC 7.4.2.8]
  secD (CVIC12175_0504): protein-export membrane protein SecD [K03072]
  secF (CVIC12175_0505): protein-export membrane protein SecF [K03074]
  secE (CVIC12175_0458): preprotein translocase SecYEG, SecE subunit [K03073]
  secG (CVIC12175_1531): preprotein translocase SecYEG, SecG subunit [K03075]
  secY (CVIC12175_0063): preprotein translocase SecYEG, SecY subunit [K03076]
  yajC (CVIC12175_0503): preprotein translocase subunit YajC [K03210]
  oxaA (CVIC12175_1143): membrane protein insertase, YidC/Oxa1 family [K03217]
  secA (CVIC12175_0496): preprotein translocase, SecA subunit [K03070; EC 7.4.2.8]
  ftsY (CVIC12175_0954): cell division protein FtsY [K03110]
  ffh (CVIC12175_1129): signal recognition particle protein [K03106; EC 3.6.5.4]
  CVIC12175_1265: twin arginine translocation system, TatA/E family protein [K03116]
  CVIC12175_1040: twin arginine translocation system, TatB family protein [K03117]
  tatC (CVIC12175_1041): twin arginine translocation system, TatC protein [K03118]
  CVIC12175_a0018: lytic transglycosylase [K03194]
